Organism: Rhizocola hellebori. Proteins placed by automatic annotation (unreviewed entries).

Other members. Genes: menC (Rhe02_04290, A0A8J3Q2W6)

Pathway: 1,4-dihydroxy-2-naphthoate biosynthesis (quinol/quinone metabolism) in Rhizocola hellebori.
